Organism: Fontimonas thermophila. Proteins placed by automatic annotation (unreviewed entries).

Sub-pathway: 1-deoxy-D-xylulose 5-phosphate from D-glyceraldehyde 3-phosphate and pyruvate
Step 1 of 1: 1-deoxy-D-xylulose-5-phosphate synthase (EC 2.2.1.7). Genes: dxs (SAMN04488120_103263, A0A1I2IHI3)
  D-glyceraldehyde 3-phosphate + pyruvate + H(+) = 1-deoxy-D-xylulose 5-phosphate + CO2 [RHEA:12605]

Pathway: 1-deoxy-D-xylulose 5-phosphate biosynthesis (metabolic intermediate biosynthesis) in Fontimonas thermophila.
